Phospholipid metabolism in Alienimonas californiensis

Class: Lipid metabolism. Proteins placed by automatic annotation (unreviewed entries).

Member: acyl phosphate:glycerol-3-phosphate acyltransferase (EC 2.3.1.275). Genes: plsY (CA12_22690, A0A517P9W6)
  an acyl phosphate + sn-glycerol 3-phosphate = a 1-acyl-sn-glycero-3-phosphate + phosphate [RHEA:34075]
Member: phosphate acyltransferase (EC 2.3.1.274). Genes: plsX (CA12_41160, A0A517PF29)
  a fatty acyl-[ACP] + phosphate = an acyl phosphate + holo-[ACP] [RHEA:42292]
